Galactose metabolism in Auraticoccus cholistanensis

Class: Carbohydrate metabolism. Proteins placed by automatic annotation (unreviewed entries).

Member: galactokinase (EC 2.7.1.6). Genes: galK (GC722_08520, A0A6A9UWL8)
  alpha-D-galactose + ATP = alpha-D-galactose 1-phosphate + ADP + H(+) [RHEA:13553]
Member: UDP-glucose 4-epimerase (EC 5.1.3.2). Genes: galE (GC722_12695, A0A6A9UYC1)
  UDP-alpha-D-glucose = UDP-alpha-D-galactose [RHEA:22168]
